Organism: Triticum aestivum
Source: MapMan bin assignment (PLAZA 5.0)

Ribonucleoside-diphosphate reductase heterodimer (9):
LOC123139376, LOC123165377, LOC123149867, LOC123157007, LOC123128868, LOC123165206, LOC123149004, LOC123156757, LOC123146011

Thymidylate synthase (3):
LOC123047147 LOC123054960 LOC123190811

MapMan bin: Nucleotide metabolism > deoxynucleotides > biosynthesis
Identifier: 6.3.1
Parent bin: Nucleotide metabolism > deoxynucleotides
Child terms with annotated genes: Nucleotide metabolism > deoxynucleotides > biosynthesis > ribonucleoside-diphosphate reductase heterodimer (9); Nucleotide metabolism > deoxynucleotides > biosynthesis > thymidylate synthase (3)
